A KEGG organism pathway
Organism: Solibaculum mannosilyticum (Prokaryotes > Bacteria > Clostridia > Solibaculum)
Derived from the reference map by orthology, which does not show that the pathway is active here.
Only part of this genome's gene assignments is listed here.

[Reactions]
- 2-Phosphoglycolate => Glycolate. 2-Phosphoglycolate + H2O <=> Glycolate + Orthophosphate (R01334, EC 3.1.3.18). Catalysed by phosphoglycolate phosphatase: C12CBH8_08110.
- Hydrogen peroxide => Oxygen. 2 Hydrogen peroxide <=> Oxygen + 2 H2O (R00009, EC 1.11.1.6). Catalysed by catalase: katX (C12CBH8_17640).
- Glyoxylate + L-Glutamate => 2-Oxoglutarate + Glycine. Glycine + 2-Oxoglutarate <=> Glyoxylate + L-Glutamate (R00372, EC 2.6.1.-). Catalysed by 2-aminoadipate transaminase: C12CBH8_06360.
- Glyoxylate => Glycine. L-Alanine + Glyoxylate <=> Pyruvate + Glycine (R00369, EC 2.6.1.-). Catalysed by 2-aminoadipate transaminase: C12CBH8_06360.
- Glycine => L-Serine. 5,10-Methylenetetrahydrofolate + Glycine + H2O <=> Tetrahydrofolate + L-Serine (R00945, EC 2.1.2.1). Catalysed by glycine hydroxymethyltransferase: C12CBH8_14020.
- L-Glutamate => L-Glutamine. ATP + L-Glutamate + Ammonia <=> ADP + Orthophosphate + L-Glutamine (R00253, EC 6.3.1.2). Catalysed by glutamine synthetase: C12CBH8_20690.
- Acetate => Acetyl-CoA. ATP + Acetate + CoA <=> AMP + Diphosphate + Acetyl-CoA (R00235, EC 6.2.1.1). Catalysed by acetyl-CoA synthetase: C12CBH8_08140.
- Ethylene glycol <=> Glycolaldehyde. Ethylene glycol + NAD+ <=> Glycolaldehyde + NADH + H+ (R01781, EC 1.1.1.77). Catalysed by lactaldehyde reductase: fucO (C12CBH8_04650).
- N-Formylderivatives => Formate. L-Formylkynurenine + H2O <=> Formate + L-Kynurenine (R01959, EC 3.5.1.9). Catalysed by arylformamidase: kynB (C12CBH8_00380).

This pathway is Glyoxylate and dicarboxylate metabolism - Solibaculum mannosilyticum.
KEGG pathway sman00630
Class: Metabolism > Carbohydrate metabolism
